# Amino acid metabolism > biosynthesis > glutamate family > glutamate-derived amino acids > arginine

Organism: Prasinoderma coloniale
Source: MapMan bin assignment (PLAZA 5.0)

Amino acid metabolism > biosynthesis > glutamate family > glutamate-derived amino acids > arginine > carbamoyl phosphate synthetase heterodimer (2):
PRCOL_00005740, PRCOL_00001523

Amino acid metabolism > biosynthesis > glutamate family > glutamate-derived amino acids > arginine > ornithine carbamoyltransferase (1):
PRCOL_00003337

Amino acid metabolism > biosynthesis > glutamate family > glutamate-derived amino acids > arginine > argininosuccinate synthetase (1):
- PRCOL_00001450

Amino acid metabolism > biosynthesis > glutamate family > glutamate-derived amino acids > arginine > argininosuccinate lyase (1):
PRCOL_00005568

Identifier: 4.1.1.1.2
Parent bin: Amino acid metabolism > biosynthesis > glutamate family > glutamate-derived amino acids
Child terms with annotated genes: Amino acid metabolism > biosynthesis > glutamate family > glutamate-derived amino acids > arginine > carbamoyl phosphate synthetase heterodimer (2); Amino acid metabolism > biosynthesis > glutamate family > glutamate-derived amino acids > arginine > ornithine carbamoyltransferase (1); Amino acid metabolism > biosynthesis > glutamate family > glutamate-derived amino acids > arginine > argininosuccinate synthetase (1); Amino acid metabolism > biosynthesis > glutamate family > glutamate-derived amino acids > arginine > argininosuccinate lyase (1)
